Peptidoglycan recycling in Morganella morganii subsp. morganii KT

Class: Cell wall biogenesis. Proteins placed by automatic annotation (unreviewed entries).

Member: anhydro-N-acetylmuramic acid kinase (EC 2.7.1.170). Genes: anmK (MU9_2385, J7U412)
  1,6-anhydro-N-acetyl-beta-muramate + ATP + H2O = N-acetyl-D-muramate 6-phosphate + ADP + H(+) [RHEA:24952]
Member: N-acetylmuramic acid 6-phosphate etherase (EC 4.2.1.126). Genes: murQ (MU9_668, M1S578)
  N-acetyl-D-muramate 6-phosphate + H2O = N-acetyl-D-glucosamine 6-phosphate + (R)-lactate [RHEA:26410]
Member: UDP-N-acetylmuramate L-alanyl-gamma-D-glutamyl-meso-2,6-diaminoheptanedioate ligase (EC 6.3.2.45). Genes: mpl (MU9_193, J7TT10)
  UDP-N-acetyl-alpha-D-muramate + L-alanyl-gamma-D-glutamyl-meso-2,6-diaminopimelate + ATP = UDP-N-acetyl-alpha-D-muramoyl-L-alanyl-gamma-D-glutamyl-meso-2,6-diaminopimelate + ADP + phosphate + H(+) [RHEA:29563]
Other members. Genes: nagZ (MU9_2717, M1SXN7)
